Pathway: Degradation of flavonoids - Klebsiella planticola
KEGG pathway rpln00946
Organism: Klebsiella planticola (Prokaryotes > Bacteria > Enterobacteria > Klebsiella)
Projected from a reference pathway through KEGG orthologs, so not all of it need apply to this organism.
Class: Metabolism > Biosynthesis of other secondary metabolites

Flavonoids are polyphenolic compounds with the C6-C3-C6 skeleton structure. Natural flavonoids, including their O-glycoside and C-glycoside forms, are synthesized as plant secondary metabolites and thus ubiquitously found in foods of plant origin. Because of the potential health benefits of dietary flavonoids, there has been much interest in characterizing the involvement of gut microbiome and identifying key metabolites and their interactions. For example, equol metabolized from soy products is known to have estrogenic activity.

Reactions:
Daidzin => Daidzein. Daidzin + H2O <=> Daidzein + beta-D-Glucose (R13051, EC 3.2.1.21). Catalysed by beta-glucosidase: B1209_07925, B1209_15635.
Genistin => Genistein. Genistin + H2O <=> Genistein + beta-D-Glucose (R13052, EC 3.2.1.21). Catalysed by beta-glucosidase: B1209_07925, B1209_15635.
Isoquercitrin => Quercetin. Isoquercitrin + H2O <=> Quercetin + beta-D-Glucose (R13065, EC 3.2.1.21). Catalysed by beta-glucosidase: B1209_07925, B1209_15635.
Naringenin 7-O-beta-D-glucoside => Naringenin. Naringenin 7-O-beta-D-glucoside + H2O <=> Naringenin + beta-D-Glucose (R13081, EC 3.2.1.21). Catalysed by beta-glucosidase: B1209_07925, B1209_15635.
